IFNAR1
Organism: Canis lupus familiaris

Ligands in cell-cell communication lists:
IFNA5: listed by ConnectomeDB2025; inferred from the human pair; PMID 21856167
IFNA7: listed by ConnectomeDB2025; inferred from the human pair; PMID 21856167
IFNB1: listed by ConnectomeDB2025; inferred from the human pair; PMID 17174979, 1834641, 23872679
IFNE: listed by ConnectomeDB2025; inferred from the human pair; PMID 23449591
IFNK: listed by ConnectomeDB2025; inferred from the human pair; PMID 30171073
LOC100683567: listed by ConnectomeDB2025; inferred from the human pair; PMID 21856167
LRPAP1: listed by ConnectomeDB2025; inferred from the human pair; PMID 37743411
MMP9 (Matrix metalloproteinase-9): listed by ConnectomeDB2025; inferred from the human pair; PMID 28122987